# Valine, leucine and isoleucine degradation - Sphingomonas glaciei
KEGG pathway sglc00280
Organism: Sphingomonas glaciei (Prokaryotes > Bacteria > Alphaproteobacteria > Sphingomonas)
The steps and any description are KEGG's general ones. This genome's genes are matched to them by orthology.
Class: Metabolism > Amino acid metabolism

Propanoyl-CoA metabolism, propanoyl-CoA => succinyl-CoA (module M00741, complete in this genome):
Step 1: Propanoyl-CoA => (S)-Methylmalonyl-CoA. ATP + Propanoyl-CoA + HCO3- <=> ADP + Orthophosphate + (S)-Methylmalonyl-CoA (R01859, EC 6.4.1.3). Catalysed by propionyl-CoA carboxylase alpha subunit: M1K48_08430; propionyl-CoA carboxylase beta subunit: M1K48_08460.
Step 2: (S)-Methylmalonyl-CoA <=> (R)-Methylmalonyl-CoA. (R)-Methylmalonyl-CoA <=> (S)-Methylmalonyl-CoA (R02765, EC 5.1.99.1). Catalysed by methylmalonyl-CoA/ethylmalonyl-CoA epimerase: mce (M1K48_08455).
Step 3: (R)-Methylmalonyl-CoA <=> Succinyl-CoA (R00833, EC 5.4.99.2). Catalysed by methylmalonyl-CoA mutase: scpA (M1K48_08445).

Leucine degradation, leucine => acetoacetate + acetyl-CoA (module M00036, partly present):
Step 1: L-Leucine <=> 4-Methyl-2-oxopentanoate. L-Leucine + 2-Oxoglutarate <=> 4-Methyl-2-oxopentanoate + L-Glutamate (R01090, EC 2.6.1.42). Catalysed by branched-chain amino acid aminotransferase: M1K48_03490.
Step 2: 4-Methyl-2-oxopentanoate + Enzyme N6-(lipoyl)lysine => [Dihydrolipoyllysine-residue (2-methylpropanoyl)transferase] S-(3-methylbutanoyl)dihydrolipoyllysine. 4-Methyl-2-oxopentanoate + Thiamin diphosphate <=> 3-Methyl-1-hydroxybutyl-ThPP + CO2 (R07601, EC 1.2.4.4). Catalysed by 2-oxoisovalerate dehydrogenase E1 component subunit alpha: M1K48_05760; 2-oxoisovalerate dehydrogenase E1 component subunit beta: M1K48_05765; 2-oxoisovalerate dehydrogenase E1 component: M1K48_01775. Then: 3-Methyl-1-hydroxybutyl-ThPP + Enzyme N6-(lipoyl)lysine <=> [Dihydrolipoyllysine-residue (2-methylpropanoyl)transferase] S-(3-methylbutanoyl)dihydrolipoyllysine + Thiamin diphosphate (R07602, EC 1.2.4.4). Catalysed by 2-oxoisovalerate dehydrogenase E1 component subunit alpha: M1K48_05760; 2-oxoisovalerate dehydrogenase E1 component subunit beta: M1K48_05765; 2-oxoisovalerate dehydrogenase E1 component: M1K48_01775.
Step 3: [Dihydrolipoyllysine-residue (2-methylpropanoyl)transferase] S-(3-methylbutanoyl)dihydrolipoyllysine => 3-Methylbutanoyl-CoA + Enzyme N6-(dihydrolipoyl)lysine. 3-Methylbutanoyl-CoA + Enzyme N6-(dihydrolipoyl)lysine <=> CoA + [Dihydrolipoyllysine-residue (2-methylpropanoyl)transferase] S-(3-methylbutanoyl)dihydrolipoyllysine (R04097, EC 2.3.1.168). Catalysed by 2-oxoisovalerate dehydrogenase E2 component (dihydrolipoyl transacylase): M1K48_05770.
Step 4: Enzyme N6-(dihydrolipoyl)lysine => Enzyme N6-(lipoyl)lysine. Enzyme N6-(dihydrolipoyl)lysine + NAD+ <=> Enzyme N6-(lipoyl)lysine + NADH + H+ (R07618, EC 1.8.1.4). Catalysed by dihydrolipoyl dehydrogenase: lpdA (M1K48_12915), lpdA (M1K48_13435).
Step 5: From the product of step 3: 3-Methylbutanoyl-CoA => 3-Methylcrotonyl-CoA. 3-Methylbutanoyl-CoA + FAD <=> 3-Methylcrotonyl-CoA + FADH2 (R04095, EC 1.3.8.4, 1.3.8.7). Catalysed by acyl-CoA dehydrogenase: M1K48_07480; isovaleryl-CoA dehydrogenase: M1K48_06180.
Step 6: 3-Methylcrotonyl-CoA => 3-Methylglutaconyl-CoA. ATP + 3-Methylcrotonyl-CoA + HCO3- <=> ADP + Orthophosphate + 3-Methylglutaconyl-CoA (R04138, EC 6.4.1.4). Catalysed by 3-methylcrotonyl-CoA carboxylase alpha subunit: M1K48_06140; 3-methylcrotonyl-CoA carboxylase beta subunit: M1K48_06155.
Step 7: 3-Methylglutaconyl-CoA <=> (S)-3-Hydroxy-3-methylglutaryl-CoA. Reaction R02085. No gene is listed for this step.
Step 8: (S)-3-Hydroxy-3-methylglutaryl-CoA => Acetoacetate. Reaction R01360. No gene is listed for this step.

Further reactions:
  L-Leucine <=> 4-Methyl-2-oxopentanoate. L-Leucine + H2O + NAD+ <=> 4-Methyl-2-oxopentanoate + Ammonia + NADH + H+ (R01088, EC 1.4.1.9). Catalysed by leucine dehydrogenase: M1K48_02760.
  3-Methyl-2-oxobutanoic acid + Thiamin diphosphate => 2-Methyl-1-hydroxypropyl-ThPP. 3-Methyl-2-oxobutanoic acid + Thiamin diphosphate <=> 2-Methyl-1-hydroxypropyl-ThPP + CO2 (R07599, EC 1.2.4.4). Catalysed by 2-oxoisovalerate dehydrogenase E1 component subunit alpha: M1K48_05760; 2-oxoisovalerate dehydrogenase E1 component subunit beta: M1K48_05765; 2-oxoisovalerate dehydrogenase E1 component: M1K48_01775.
  2-Methyl-1-hydroxypropyl-ThPP + Enzyme N6-(lipoyl)lysine <=> [Dihydrolipoyllysine-residue (2-methylpropanoyl)transferase] S-(2-methylpropanoyl)dihydrolipoyllysine + Thiamin diphosphate (R07600, EC 1.2.4.4). Catalysed by 2-oxoisovalerate dehydrogenase E1 component subunit alpha: M1K48_05760; 2-oxoisovalerate dehydrogenase E1 component subunit beta: M1K48_05765; 2-oxoisovalerate dehydrogenase E1 component: M1K48_01775.
  (S)-3-Methyl-2-oxopentanoic acid + Thiamin diphosphate => 2-Methyl-1-hydroxybutyl-ThPP. (S)-3-Methyl-2-oxopentanoic acid + Thiamin diphosphate <=> 2-Methyl-1-hydroxybutyl-ThPP + CO2 (R07603, EC 1.2.4.4). Catalysed by 2-oxoisovalerate dehydrogenase E1 component subunit alpha: M1K48_05760; 2-oxoisovalerate dehydrogenase E1 component subunit beta: M1K48_05765; 2-oxoisovalerate dehydrogenase E1 component: M1K48_01775.
  Enzyme N6-(lipoyl)lysine + 2-Methyl-1-hydroxybutyl-ThPP => [Dihydrolipoyllysine-residue (2-methylpropanoyl)transferase] S-(2-methylbutanoyl)dihydrolipoyllysine + Thiamin diphosphate. 2-Methyl-1-hydroxybutyl-ThPP + Enzyme N6-(lipoyl)lysine <=> [Dihydrolipoyllysine-residue (2-methylpropanoyl)transferase] S-(2-methylbutanoyl)dihydrolipoyllysine + Thiamin diphosphate (R07604, EC 1.2.4.4). Catalysed by 2-oxoisovalerate dehydrogenase E1 component subunit alpha: M1K48_05760; 2-oxoisovalerate dehydrogenase E1 component subunit beta: M1K48_05765; 2-oxoisovalerate dehydrogenase E1 component: M1K48_01775.
  [Dihydrolipoyllysine-residue (2-methylpropanoyl)transferase] S-(2-methylbutanoyl)dihydrolipoyllysine => (S)-2-Methylbutanoyl-CoA + Enzyme N6-(dihydrolipoyl)lysine. (S)-2-Methylbutanoyl-CoA + Enzyme N6-(dihydrolipoyl)lysine <=> CoA + [Dihydrolipoyllysine-residue (2-methylpropanoyl)transferase] S-(2-methylbutanoyl)dihydrolipoyllysine (R03174, EC 2.3.1.168). Catalysed by 2-oxoisovalerate dehydrogenase E2 component (dihydrolipoyl transacylase): M1K48_05770.
  (S)-2-Methylbutanoyl-CoA => 2-Methylbut-2-enoyl-CoA. (S)-2-Methylbutanoyl-CoA + Acceptor <=> 2-Methylbut-2-enoyl-CoA + Reduced acceptor (R03172, EC 1.3.8.7). Catalysed by acyl-CoA dehydrogenase: M1K48_07480.
  2-Methylbut-2-enoyl-CoA => (2S,3S)-3-Hydroxy-2-methylbutanoyl-CoA. (2S,3S)-3-Hydroxy-2-methylbutanoyl-CoA <=> 2-Methylbut-2-enoyl-CoA + H2O (R04204, EC 4.2.1.17). Catalysed by enoyl-CoA hydratase: M1K48_05315.
  2-Methylacetoacetyl-CoA => Propanoyl-CoA + Acetyl-CoA. Propanoyl-CoA + Acetyl-CoA <=> CoA + 2-Methylacetoacetyl-CoA (R00927, EC 2.3.1.16). Catalysed by acetyl-CoA acyltransferase: M1K48_02160, M1K48_05185.
  Acetyl-CoA <=> Acetoacetyl-CoA. 2 Acetyl-CoA <=> CoA + Acetoacetyl-CoA (R00238, EC 2.3.1.16, 2.3.1.9). Catalysed by acetyl-CoA C-acetyltransferase: M1K48_02160, M1K48_05185, M1K48_06185.
  [Dihydrolipoyllysine-residue (2-methylpropanoyl)transferase] S-(2-methylpropanoyl)dihydrolipoyllysine => 2-Methylpropanoyl-CoA + Enzyme N6-(dihydrolipoyl)lysine. 2-Methylpropanoyl-CoA + Enzyme N6-(dihydrolipoyl)lysine <=> CoA + [Dihydrolipoyllysine-residue (2-methylpropanoyl)transferase] S-(2-methylpropanoyl)dihydrolipoyllysine (R02662, EC 2.3.1.168). Catalysed by 2-oxoisovalerate dehydrogenase E2 component (dihydrolipoyl transacylase): M1K48_05770.
  2-Methylpropanoyl-CoA => 2-Methylprop-2-enoyl-CoA. 2-Methylpropanoyl-CoA + Acceptor <=> 2-Methylprop-2-enoyl-CoA + Reduced acceptor (R02661, EC 1.3.8.7). Catalysed by acyl-CoA dehydrogenase: M1K48_07480.
  2-Methylprop-2-enoyl-CoA => (S)-3-Hydroxyisobutyryl-CoA. 2-Methylprop-2-enoyl-CoA + H2O <=> (S)-3-Hydroxyisobutyryl-CoA (R04224, EC 4.2.1.17). Catalysed by enoyl-CoA hydratase: M1K48_05315.
  (S)-3-Hydroxyisobutyrate <=> (S)-Methylmalonate semialdehyde. (S)-3-Hydroxyisobutyrate + NAD+ <=> (S)-Methylmalonate semialdehyde + NADH + H+ (R05066, EC 1.1.1.31). Catalysed by 3-hydroxyisobutyrate dehydrogenase: mmsB (M1K48_05320).
  3-Methylcrotonyl-CoA <=> 3-Hydroxyisovaleryl-CoA. 3-Hydroxyisovaleryl-CoA <=> 3-Methylcrotonyl-CoA + H2O (R04137, EC 4.2.1.17). Catalysed by enoyl-CoA hydratase: M1K48_05315.
  Acetoacetate <=> Acetoacetyl-CoA. Succinyl-CoA + Acetoacetate <=> Succinate + Acetoacetyl-CoA (R00410, EC 2.8.3.5). Catalysed by 3-oxoacid CoA-transferase subunit A: M1K48_13070; 3-oxoacid CoA-transferase subunit B: M1K48_13060.
  L-Valine <=> 3-Methyl-2-oxobutanoic acid. L-Valine + 2-Oxoglutarate <=> 3-Methyl-2-oxobutanoic acid + L-Glutamate (R01214, EC 2.6.1.42). Catalysed by branched-chain amino acid aminotransferase: M1K48_03490.
  L-Valine <=> 3-Methyl-2-oxobutanoic acid. L-Valine + H2O + NAD+ <=> 3-Methyl-2-oxobutanoic acid + Ammonia + NADH + H+ (R01434, EC 1.4.1.9). Catalysed by leucine dehydrogenase: M1K48_02760.
  2-Methyl-3-oxopropanoate => Propanoyl-CoA. 2-Methyl-3-oxopropanoate + CoA + NAD+ <=> Propanoyl-CoA + CO2 + NADH + H+ (R00922, EC 1.2.1.27). Catalysed by malonate-semialdehyde dehydrogenase (acetylating) / methylmalonate-semialdehyde dehydrogenase: M1K48_05285.
  L-Isoleucine <=> (S)-3-Methyl-2-oxopentanoic acid. L-Isoleucine + 2-Oxoglutarate <=> (S)-3-Methyl-2-oxopentanoic acid + L-Glutamate (R02199, EC 2.6.1.42). Catalysed by branched-chain amino acid aminotransferase: M1K48_03490.

Compounds on the reference map, across all species:
Acetyl-CoA; Thiamin diphosphate; Succinyl-CoA; Propanoyl-CoA; L-Leucine; 3-Methyl-2-oxobutanoic acid; Acetoacetate; L-Valine; 4-Methyl-2-oxopentanoate; Acetoacetyl-CoA; 2-Methyl-3-oxopropanoate; (S)-3-Hydroxy-3-methylglutaryl-CoA; L-Isoleucine; 2-Methylpropanoyl-CoA; (S)-3-Methyl-2-oxopentanoic acid; (S)-Methylmalonyl-CoA; (R)-3-Amino-2-methylpropanoate; (R)-Methylmalonyl-CoA; Methylmalonate; 3-Methylbutanoyl-CoA; 3-Methylcrotonyl-CoA; 3-Methylglutaconyl-CoA; L-3-Aminoisobutanoate; 2-Methylacetoacetyl-CoA; 2-Methylbut-2-enoyl-CoA; 2-Methylprop-2-enoyl-CoA; (2S,3S)-3-Hydroxy-2-methylbutanoyl-CoA; Branched chain fatty acid; 3-Hydroxyisovaleryl-CoA; (S)-3-Hydroxyisobutyryl-CoA; (S)-3-Hydroxyisobutyrate; (S)-Methylmalonate semialdehyde; Enzyme N6-(lipoyl)lysine; Enzyme N6-(dihydrolipoyl)lysine; 3-Methyl-1-hydroxybutyl-ThPP; [Dihydrolipoyllysine-residue (2-methylpropanoyl)transferase] S-(3-methylbutanoyl)dihydrolipoyllysine; 2-Methyl-1-hydroxypropyl-ThPP; [Dihydrolipoyllysine-residue (2-methylpropanoyl)transferase] S-(2-methylpropanoyl)dihydrolipoyllysine; 2-Methyl-1-hydroxybutyl-ThPP; [Dihydrolipoyllysine-residue (2-methylpropanoyl)transferase] S-(2-methylbutanoyl)dihydrolipoyllysine; (S)-2-Methylbutanoyl-CoA; 3-Hydroxyisovalerate

Modules complete in this genome:
  Propanoyl-CoA metabolism, propanoyl-CoA => succinyl-CoA (M00741)

Related pathways:
  Citrate cycle (TCA cycle); Pyrimidine metabolism; Valine, leucine and isoleucine biosynthesis; Propanoate metabolism; Terpenoid backbone biosynthesis
